Lipid-A-precursor biosynthesis

Organism: Amborella trichopoda
Source: Plant Reactome R-ATR-1119323

Inferred computationally, by protein orthology, from the curated rice pathway; names of forms and residue numbers follow that pathway's proteins.

Parent pathway: Fatty acid and lipid metabolism

Steps in order:

Reaction 1: Lipid-A-disaccharide synthase
Equation: 2,3-bis(3-hydroxymyristoyl)-beta-D-glucosaminyl 1-phosphate + UDP-2,3-bis(3-hydroxymyristoyl)glucosamine -> lipid A disaccharide + UDP
Takes place in: cytosol
Catalyst: LOC18424908, lipid-A-disaccharide synthase activity (EC 2.4.1.182)
Where:
  2,3-bis(3-hydroxymyristoyl)-beta-D-glucosaminyl 1-phosphate = lipid X
  UDP-2,3-bis(3-hydroxymyristoyl)glucosamine = UDP-2,3-bis(3-hydroxytetradecanoyl)-D-glucosamine
  lipid A disaccharide = 2,3,2',3'-tetrakis(3-hydroxytetradecanoyl)-alpha-D-glucosaminyl-1,6-beta-D-glucosamine 1-phosphate
Leads to: step 2

Reaction 2: Tetraacyldisaccharide 4'-kinase
Equation: lipid A disaccharide + ATP -> lipid IVA + ADP
Takes place in: cytosol
Catalyst: LPXK, lipid-A 4'-kinase activity (EC 2.7.1.130)

Participating genes (2): LOC18424908, LPXK